Histidine metabolism in Idiomarina piscisalsi 10PY1A
Subsystem of EMBL GEMs Idiomarina piscisalsi 10PY1A, a genome-scale metabolic model of Idiomarina piscisalsi 10PY1A. It holds 14 reactions and 15 genes.
The model file names no subsystems; reactions are grouped by the subsystem or pathway that their identifiers have in BiGG, VMH, KEGG or MetaCyc, so a group may be only a fragment of its pathway.

reaction | equation | compartment | EC | gene rule | PMID
ALLTAHr: Allantoate amidinohydrolase  reversible | Allantoate + H2O ⇌ (-)-Ureidoglycolate + Urea | cytosol | 3.5.3.4 | WP_088767139.1 | -
PRPPS: Phosphoribosylpyrophosphate synthetase | ATP + Alpha-D-Ribose 5-phosphate ⇌ AMP + H+ + 5-Phospho-alpha-D-ribose 1-diphosphate | cytosol | 2.7.6.1 | WP_088768478.1 | -
ATPPRT: ATP phosphoribosyltransferase | ATP + 5-Phospho-alpha-D-ribose 1-diphosphate → Diphosphate + 1-(5-Phosphoribosyl)-ATP | cytosol | 2.4.2.17 | WP_088767759.1 | -
PRATPP: Phosphoribosyl-ATP pyrophosphatase | H2O + 1-(5-Phosphoribosyl)-ATP → H+ + Diphosphate + 1-(5-Phosphoribosyl)-AMP | cytosol | 3.6.1.31 | WP_088767753.1 | -
PRAMPC: Phosphoribosyl-AMP cyclohydrolase | H2O + 1-(5-Phosphoribosyl)-AMP → 1-(5-Phosphoribosyl)-5-[(5-phosphoribosylamino)methylideneamino]imidazole-4-carboxamide | cytosol | 3.5.4.19 | WP_088767753.1 | -
PRMICI: 1-(5-phosphoribosyl)-5-[(5-phosphoribosylamino)methylideneamino)imidazole-4-carboxamide isomerase | 1-(5-Phosphoribosyl)-5-[(5-phosphoribosylamino)methylideneamino]imidazole-4-carboxamide ⇌ 5-[(5-phospho-1-deoxyribulos-1-ylamino)methylideneamino]-1-(5-phosphoribosyl)imidazole-4-carboxamide | cytosol | 5.3.1.16 | WP_088767755.1 | -
IG3PS: Imidazole-glycerol-3-phosphate synthase | L-Glutamine + 5-[(5-phospho-1-deoxyribulos-1-ylamino)methylideneamino]-1-(5-phosphoribosyl)imidazole-4-carboxamide → 5-Amino-1-(5-Phospho-D-ribosyl)imidazole-4-carboxamide + D-erythro-1-(Imidazol-4-yl)glycerol 3-phosphate + L-Glutamate + H+ | cytosol | 4.1.3.- | WP_088767754.1 and WP_088767756.1 | -
IGPDH: Imidazoleglycerol-phosphate dehydratase | D-erythro-1-(Imidazol-4-yl)glycerol 3-phosphate → H2O + 3-(Imidazol-4-yl)-2-oxopropyl phosphate | cytosol | 4.2.1.19 | WP_088767757.1 | -
HSTPT: Histidinol-phosphate transaminase | L-Glutamate + 3-(Imidazol-4-yl)-2-oxopropyl phosphate → 2-Oxoglutarate + L-Histidinol phosphate | cytosol | 2.6.1.9 | WP_088767758.1 | -
HISTP: Histidinol-phosphatase | H2O + L-Histidinol phosphate → L-Histidinol + Phosphate | cytosol | 3.1.3.15 | WP_088767757.1 | -
HISTD: Histidinol dehydrogenase | H2O + L-Histidinol + 2 NAD+ → 3 H+ + L-Histidine + 2 NADH | cytosol | 1.1.1.23 | - | -
HISDr: Histidase r | L-Histidine → Ammonium + Urocanate | cytosol | 4.3.1.3 | WP_088767242.1 or WP_088769228.1 | -
URCN: Urocanase | H2O + Urocanate → 4-Imidazolone-5-propanoate | cytosol | 4.2.1.49 | WP_088767241.1 | -
IZPN: Imidazolonepropionase | H2O + 4-Imidazolone-5-propanoate → H+ + N-Formimidoyl-L-glutamate | cytosol | 3.5.2.7 | WP_088767239.1 or WP_088768727.1 or WP_088768757.1 | -

Genes: WP_088767139.1, WP_088767759.1, WP_088767242.1, WP_088769228.1, WP_088767757.1, WP_088767758.1, WP_088767754.1, WP_088767756.1, WP_088767239.1, WP_088768727.1, WP_088768757.1, WP_088767753.1, WP_088767755.1, WP_088768478.1, WP_088767241.1